Organism: Fusobacterium ulcerans 12-1B. Proteins placed by automatic annotation (unreviewed entries).

Sub-pathway: uracil from uridine (phosphorylase route)
Step 1 of 1: uridine phosphorylase (EC 2.4.2.3); pyrimidine-nucleoside phosphorylase (EC 2.4.2.2). Genes: HMPREF0402_02790 (H1PWJ7)
  uridine + phosphate = alpha-D-ribose 1-phosphate + uracil [RHEA:24388]

Sub-pathway: UMP from uracil
Step 1 of 1: uracil phosphoribosyltransferase (EC 2.4.2.9). Genes: upp (HMPREF0402_00934, H1PR91)
  UMP + diphosphate = 5-phospho-alpha-D-ribose 1-diphosphate + uracil [RHEA:13017]

Pathway: UMP biosynthesis via salvage pathway (pyrimidine metabolism) in Fusobacterium ulcerans 12-1B.
